Glycerolipid metabolism in Loktanella soesokkakensis CECT 8367
Subsystem of EMBL GEMs Loktanella soesokkakensis CECT 8367, a genome-scale metabolic model of Loktanella soesokkakensis CECT 8367. It holds 3 reactions and 3 genes.
The model file names no subsystems; reactions are grouped by the subsystem or pathway that their identifiers have in BiGG, VMH, KEGG or MetaCyc, so a group may be only a fragment of its pathway.

reaction | equation | compartment | EC | gene rule | PMID
ALCD19y: Alcohol dehydrogenase  glycerol  NADP | D-Glyceraldehyde + H+ + NADPH => Glycerol + NADP+ | cytosol | 1.1.1.72 | WP_085897927.1 | -
DHAK: Dihydroxyacetone kinase | ATP + Dihydroxyacetone => ADP + Dihydroxyacetone phosphate + H+ | cytosol | 2.7.1.29 | CLV79_RS15330 [WP_085894827_1] | -
GLYALDDr: D-Glyceraldehyde dehydrogenase | D-Glyceraldehyde + H2O + NAD+ => (R)-Glycerate + 2 H+ + NADH | cytosol | 1.2.1.3 | CLV79_RS12550 [WP_085897169_1] | -

Genes: WP_085897927.1, CLV79_RS15330, CLV79_RS12550